# Chlorocyclohexane and chlorobenzene degradation - Burkholderia sola
KEGG pathway bsoa00361
Organism: Burkholderia sola (Prokaryotes > Bacteria > Betaproteobacteria > Burkholderia)
Genes are placed on KEGG's reference pathway by orthology. The organism may not use every step.
Only part of this genome's gene assignments is listed here.
Class: Metabolism > Xenobiotics biodegradation and metabolism

[Reactions]
4-Chlorocatechol => 3-Chloro-cis,cis-muconate. 4-Chlorocatechol + Oxygen <=> 3-Chloro-cis,cis-muconate (R04258, EC 1.13.11.1). Catalysed by catechol 1,2-dioxygenase: catA (ACVQKU_29035).
Tetrachlorocatechol => Tetrachloro-cis,cis-muconate. Tetrachlorocatechol + Oxygen <=> Tetrachloro-cis,cis-muconate (R09134, EC 1.13.11.1). Catalysed by catechol 1,2-dioxygenase: catA.
